Pathway: Purine metabolism - Culicoides brevitarsis
KEGG pathway cbri00230
Organism: Culicoides brevitarsis (Eukaryotes > Animals > Insects > Diptera)
Projected from a reference pathway through KEGG orthologs, so not all of it need apply to this organism.
Class: Metabolism > Nucleotide metabolism

[De novo purine biosynthesis, PRPP + glutamine => IMP (module M00048, complete in this genome)]
1) 5-Phospho-alpha-D-ribose 1-diphosphate + L-Glutamine => 5-Phosphoribosylamine. 5-Phosphoribosylamine + Diphosphate + L-Glutamate <=> L-Glutamine + 5-Phospho-alpha-D-ribose 1-diphosphate + H2O (R01072, EC 2.4.2.14). Catalysed by amidophosphoribosyltransferase: 134833768.
2) 5-Phosphoribosylamine => 5'-Phosphoribosylglycinamide. ATP + 5-Phosphoribosylamine + Glycine <=> ADP + Orthophosphate + 5'-Phosphoribosylglycinamide (R04144, EC 6.3.4.13). Catalysed by phosphoribosylamine--glycine ligase / phosphoribosylglycinamide formyltransferase / phosphoribosylformylglycinamidine cyclo-ligase: Gart (134830979).
3) 5'-Phosphoribosylglycinamide => 5'-Phosphoribosyl-N-formylglycinamide. 10-Formyltetrahydrofolate + 5'-Phosphoribosylglycinamide <=> Tetrahydrofolate + 5'-Phosphoribosyl-N-formylglycinamide (R04325, EC 2.1.2.2). Catalysed by phosphoribosylamine--glycine ligase / phosphoribosylglycinamide formyltransferase / phosphoribosylformylglycinamidine cyclo-ligase: Gart.
4) 5'-Phosphoribosyl-N-formylglycinamide => 2-(Formamido)-N1-(5'-phosphoribosyl)acetamidine. ATP + 5'-Phosphoribosyl-N-formylglycinamide + L-Glutamine + H2O <=> ADP + Orthophosphate + 2-(Formamido)-N1-(5'-phosphoribosyl)acetamidine + L-Glutamate (R04463, EC 6.3.5.3). Catalysed by phosphoribosylformylglycinamidine synthase: Pfas (134832579).
5) 2-(Formamido)-N1-(5'-phosphoribosyl)acetamidine => Aminoimidazole ribotide. ATP + 2-(Formamido)-N1-(5'-phosphoribosyl)acetamidine <=> ADP + Orthophosphate + Aminoimidazole ribotide (R04208, EC 6.3.3.1). Catalysed by phosphoribosylamine--glycine ligase / phosphoribosylglycinamide formyltransferase / phosphoribosylformylglycinamidine cyclo-ligase: Gart.
6) Aminoimidazole ribotide => 5-Carboxyamino-1-(5-phospho-D-ribosyl)imidazole. Reaction R07404. No gene is listed for this step.
7) 5-Carboxyamino-1-(5-phospho-D-ribosyl)imidazole <=> 1-(5-Phospho-D-ribosyl)-5-amino-4-imidazolecarboxylate. Reaction R07405. No gene is listed for this step.
- Alternative to steps 6-7: Aminoimidazole ribotide <=> 1-(5-Phospho-D-ribosyl)-5-amino-4-imidazolecarboxylate. 1-(5-Phospho-D-ribosyl)-5-amino-4-imidazolecarboxylate <=> Aminoimidazole ribotide + CO2 (R04209, EC 4.1.1.21). Catalysed by phosphoribosylaminoimidazole carboxylase / phosphoribosylaminoimidazole-succinocarboxamide synthase: Paics (134833770).
8) 1-(5-Phospho-D-ribosyl)-5-amino-4-imidazolecarboxylate <=> 1-(5'-Phosphoribosyl)-5-amino-4-(N-succinocarboxamide)-imidazole. ATP + 1-(5-Phospho-D-ribosyl)-5-amino-4-imidazolecarboxylate + L-Aspartate <=> ADP + Orthophosphate + 1-(5'-Phosphoribosyl)-5-amino-4-(N-succinocarboxamide)-imidazole (R04591, EC 6.3.2.6). Catalysed by phosphoribosylaminoimidazole carboxylase / phosphoribosylaminoimidazole-succinocarboxamide synthase: Paics.
9) 1-(5'-Phosphoribosyl)-5-amino-4-(N-succinocarboxamide)-imidazole <=> 1-(5'-Phosphoribosyl)-5-amino-4-imidazolecarboxamide. 1-(5'-Phosphoribosyl)-5-amino-4-(N-succinocarboxamide)-imidazole <=> Fumarate + 1-(5'-Phosphoribosyl)-5-amino-4-imidazolecarboxamide (R04559, EC 4.3.2.2). Catalysed by adenylosuccinate lyase: Adsl (134836037).
10) 1-(5'-Phosphoribosyl)-5-amino-4-imidazolecarboxamide => 1-(5'-Phosphoribosyl)-5-formamido-4-imidazolecarboxamide. 10-Formyltetrahydrofolate + 1-(5'-Phosphoribosyl)-5-amino-4-imidazolecarboxamide <=> Tetrahydrofolate + 1-(5'-Phosphoribosyl)-5-formamido-4-imidazolecarboxamide (R04560, EC 2.1.2.3). Catalysed by phosphoribosylaminoimidazolecarboxamide formyltransferase / IMP cyclohydrolase: 134836051.
11) 1-(5'-Phosphoribosyl)-5-formamido-4-imidazolecarboxamide <=> IMP. IMP + H2O <=> 1-(5'-Phosphoribosyl)-5-formamido-4-imidazolecarboxamide (R01127, EC 3.5.4.10). Catalysed by phosphoribosylaminoimidazolecarboxamide formyltransferase / IMP cyclohydrolase: 134836051.

[Adenine ribonucleotide degradation, AMP => Urate (module M00958, complete in this genome)]
1) AMP => IMP. AMP + H2O <=> IMP + Ammonia (R00181, EC 3.5.4.6). Catalysed by AMP deaminase: 134833357.
2) IMP => Inosine. IMP + H2O <=> Inosine + Orthophosphate (R01126, EC 3.1.3.5). Catalysed by 5'-nucleotidase: Nt5b (134834467); 5'-nucleotidase: 134835076.
3) From the substrate of step 1: AMP => Adenosine. AMP + H2O <=> Adenosine + Orthophosphate (R00183, EC 3.1.3.5). Catalysed by 5'-nucleotidase: Nt5b; 5'-nucleotidase: 134835076.
4) Adenosine => Inosine. Adenosine + H2O <=> Inosine + Ammonia (R01560, EC 3.5.4.4). Catalysed by adenosine deaminase CECR1: 134828220, 134828934, 134830780, 134832196, 134838063.
5) Inosine <=> Hypoxanthine. Inosine + Orthophosphate <=> Hypoxanthine + alpha-D-Ribose 1-phosphate (R01863, EC 2.4.2.1). Catalysed by purine-nucleoside phosphorylase: 134834293.
6) Hypoxanthine => Xanthine. Hypoxanthine + NAD+ + H2O <=> Xanthine + NADH + H+ (R01768, EC 1.17.1.4). Catalysed by xanthine dehydrogenase/oxidase: ry (134827481), 134828729, 134830217, 134837825. Alternatively: Hypoxanthine + Oxygen + H2O <=> Xanthine + Hydrogen peroxide (R01769, EC 1.17.3.2). Catalysed by xanthine dehydrogenase/oxidase: ry, 134828729, 134830217, 134837825.
7) Xanthine => Urate. Xanthine + NAD+ + H2O <=> Urate + NADH + H+ (R02103, EC 1.17.1.4). Catalysed by xanthine dehydrogenase/oxidase: ry, 134828729, 134830217, 134837825. Alternatively: Xanthine + H2O + Oxygen <=> Urate + Hydrogen peroxide (R02107, EC 1.17.3.2). Catalysed by xanthine dehydrogenase/oxidase: ry, 134828729, 134830217, 134837825.

[Adenine ribonucleotide biosynthesis, IMP => ADP,ATP (module M00049, complete in this genome)]
1) IMP => N6-(1,2-Dicarboxyethyl)-AMP. GTP + IMP + L-Aspartate <=> GDP + Orthophosphate + N6-(1,2-Dicarboxyethyl)-AMP (R01135, EC 6.3.4.4). Catalysed by adenylosuccinate synthase: Adss (134833328).
2) N6-(1,2-Dicarboxyethyl)-AMP => AMP. N6-(1,2-Dicarboxyethyl)-AMP <=> Fumarate + AMP (R01083, EC 4.3.2.2). Catalysed by adenylosuccinate lyase: Adsl.
3) AMP <=> ADP. ATP + AMP <=> 2 ADP (R00127, EC 2.7.4.3). Catalysed by adenylate kinase: Ak1 (134829422), Ak2 (134829661); adenylate kinase: 134831329, Ak6 (134836600). Alternatively: Nucleoside triphosphate + AMP <=> NDP + ADP (R00333, EC 2.7.4.10). Catalysed by nucleoside-triphosphate--adenylate kinase: Ak3 (134830480).
4) ADP <=> ATP. ATP + NDP <=> ADP + Nucleoside triphosphate (R00331, EC 2.7.4.6). Catalysed by nucleoside-diphosphate kinase: awd (134829618), nmdyn-D7 (134831006), nmdyn-D6 (134832713).

[Guanine ribonucleotide biosynthesis, IMP => GDP,GTP (module M00050, complete in this genome)]
1) IMP => Xanthosine 5'-phosphate. IMP + NAD+ + H2O <=> Xanthosine 5'-phosphate + NADH + H+ (R01130, EC 1.1.1.205). Catalysed by IMP dehydrogenase: ras (134834116).
2) Xanthosine 5'-phosphate => GMP. ATP + Xanthosine 5'-phosphate + Ammonia <=> AMP + Diphosphate + GMP (R01230, EC 6.3.5.2). Catalysed by GMP synthase (glutamine-hydrolysing): bur (134829524). Alternatively: ATP + Xanthosine 5'-phosphate + L-Glutamine + H2O <=> AMP + Diphosphate + GMP + L-Glutamate (R01231, EC 6.3.5.2). Catalysed by GMP synthase (glutamine-hydrolysing): bur.
3) GMP <=> GDP. ATP + GMP <=> ADP + GDP (R00332, EC 2.7.4.8). Catalysed by guanylate kinase: 134838418.
4) GDP <=> GTP. ATP + GDP <=> ADP + GTP (R00330, EC 2.7.4.6). Catalysed by nucleoside-diphosphate kinase: awd, nmdyn-D7, nmdyn-D6.

[Guanine ribonucleotide degradation, GMP => Urate (module M00959, complete in this genome)]
1) GMP => Guanosine. GMP + H2O <=> Guanosine + Orthophosphate (R01227, EC 3.1.3.5). Catalysed by 5'-nucleotidase: Nt5b; 5'-nucleotidase: 134835076.
2) Guanosine <=> Guanine. Guanosine + Orthophosphate <=> Guanine + alpha-D-Ribose 1-phosphate (R02147, EC 2.4.2.1). Catalysed by purine-nucleoside phosphorylase: 134834293.
3) Guanine => Xanthine. Guanine + H2O <=> Xanthine + Ammonia (R01676, EC 3.5.4.3). Catalysed by guanine deaminase: DhpD (134833690).
4) Xanthine => Urate. Reaction R02103 (ry, 134828729, 134830217, 134837825), as in step 7 of module M00958. Alternatively: Reaction R02107 (ry, 134828729, 134830217, 134837825), as in step 7 of module M00958.

[Deoxyribonucleotide biosynthesis, ADP/GDP/CDP/UDP => dATP/dGTP/dCTP/dUTP (module M00053, complete in this genome)]
1) ADP => dADP. dADP + Thioredoxin disulfide + H2O <=> Thioredoxin + ADP (R02017, EC 1.17.4.1). Catalysed by ribonucleoside-diphosphate reductase subunit M1: RnrL (134832628); ribonucleoside-diphosphate reductase subunit M2: RnrS (134831640), 134836261, 134836262.
2) dADP <=> dATP. ATP + dADP <=> ADP + dATP (R01137, EC 2.7.4.6). Catalysed by nucleoside-diphosphate kinase: awd, nmdyn-D7, nmdyn-D6.
3) New starting compound: GDP => dGDP. dGDP + Thioredoxin disulfide + H2O <=> GDP + Thioredoxin (R02019, EC 1.17.4.1). Catalysed by ribonucleoside-diphosphate reductase subunit M1: RnrL; ribonucleoside-diphosphate reductase subunit M2: RnrS, 134836261, 134836262.
4) dGDP <=> dGTP. ATP + dGDP <=> ADP + dGTP (R01857, EC 2.7.4.6). Catalysed by nucleoside-diphosphate kinase: awd, nmdyn-D7, nmdyn-D6.
5) New starting compound: CDP => dCDP. dCDP + Thioredoxin disulfide + H2O <=> Thioredoxin + CDP (R02024, EC 1.17.4.1). Catalysed by ribonucleoside-diphosphate reductase subunit M1: RnrL; ribonucleoside-diphosphate reductase subunit M2: RnrS, 134836261, 134836262.
6) dCDP => dCTP. ATP + dCDP <=> ADP + dCTP (R02326, EC 2.7.4.6). Catalysed by nucleoside-diphosphate kinase: awd, nmdyn-D7, nmdyn-D6.
7) New starting compound: UDP => dUDP. dUDP + Thioredoxin disulfide + H2O <=> Thioredoxin + UDP (R02018, EC 1.17.4.1). Catalysed by ribonucleoside-diphosphate reductase subunit M1: RnrL; ribonucleoside-diphosphate reductase subunit M2: RnrS, 134836261, 134836262.
8) dUDP => dUTP. ATP + dUDP <=> ADP + dUTP (R02331, EC 2.7.4.6). Catalysed by nucleoside-diphosphate kinase: awd, nmdyn-D7, nmdyn-D6.

[Purine degradation, xanthine => urea (module M00546, partly present)]
1) Xanthine => Urate. Reaction R02103 (ry, 134828729, 134830217, 134837825), as in step 7 of module M00958. Alternatively: Reaction R02107 (ry, 134828729, 134830217, 134837825), as in step 7 of module M00958.
2) Urate => 5-Hydroxyisourate. Urate + Oxygen + H2O <=> 5-Hydroxyisourate + Hydrogen peroxide (R02106, EC 1.7.3.3). Catalysed by urate oxidase: Uro (134829555).
3) 5-Hydroxyisourate => 5-Hydroxy-2-oxo-4-ureido-2,5-dihydro-1H-imidazole-5-carboxylate. Reaction R06601. No gene is listed for this step.
4) 5-Hydroxy-2-oxo-4-ureido-2,5-dihydro-1H-imidazole-5-carboxylate => (S)-Allantoin. 5-Hydroxy-2-oxo-4-ureido-2,5-dihydro-1H-imidazole-5-carboxylate <=> (S)-Allantoin + CO2 (R06604, EC 4.1.1.97). Catalysed by 2-oxo-4-hydroxy-4-carboxy-5-ureidoimidazoline decarboxylase: 134836526.
5) (S)-Allantoin <=> Allantoate. (S)-Allantoin + H2O <=> Allantoate (R02425, EC 3.5.2.5). Catalysed by allantoinase: 134834339.
6) Allantoate <=> Urea. Allantoate + H2O <=> (S)-Ureidoglycolate + Urea (R02422, EC 3.5.3.4). Catalysed by allantoicase: 134834447.

[Further reactions]
- D-Ribose 5-phosphate => 5-Phospho-alpha-D-ribose 1-diphosphate. ATP + D-Ribose 5-phosphate <=> AMP + 5-Phospho-alpha-D-ribose 1-diphosphate (R01049, EC 2.7.6.1). Catalysed by ribose-phosphate pyrophosphokinase: Prps (134832583).
- 1-(5'-Phosphoribosyl)-5-amino-4-imidazolecarboxamide <=> 5-Amino-4-imidazolecarboxyamide. 1-(5'-Phosphoribosyl)-5-amino-4-imidazolecarboxamide + Diphosphate <=> 5-Amino-4-imidazolecarboxyamide + 5-Phospho-alpha-D-ribose 1-diphosphate (R04378, EC 2.4.2.7). Catalysed by adenine phosphoribosyltransferase: Aprt (134830778).
- Adenine <=> Deoxyadenosine. Deoxyadenosine + Orthophosphate <=> Adenine + 2-Deoxy-D-ribose 1-phosphate (R02557, EC 2.4.2.1). Catalysed by purine-nucleoside phosphorylase: 134834293.
- Deoxyadenosine => dAMP. ATP + Deoxyadenosine <=> ADP + dAMP (R02089, EC 2.7.1.145). Catalysed by deoxynucleoside kinase: 134834111.
- dAMP <=> dADP. ATP + dAMP <=> ADP + dADP (R01547, EC 2.7.4.3). Catalysed by adenylate kinase: Ak1, Ak2; adenylate kinase: 134831329, Ak6.
- dAMP <=> Deoxyadenosine. dAMP + H2O <=> Deoxyadenosine + Orthophosphate (R02088, EC 3.1.3.5, 3.1.3.89). Catalysed by 5'-nucleotidase: Nt5b; 5'-deoxynucleotidase: 134830689; 5'-nucleotidase: 134835076.
- Deoxyadenosine => Deoxyinosine. Deoxyadenosine + H2O <=> Deoxyinosine + Ammonia (R02556, EC 3.5.4.4). Catalysed by adenosine deaminase CECR1: 134828220, 134828934, 134830780, 134832196, 134838063.
- Deoxyinosine <=> Hypoxanthine. Deoxyinosine + Orthophosphate <=> Hypoxanthine + 2-Deoxy-D-ribose 1-phosphate (R02748, EC 2.4.2.1). Catalysed by purine-nucleoside phosphorylase: 134834293.
- Adenine => 8-Hydroxyadenine. Adenine + NAD+ + H2O <=> 8-Hydroxyadenine + NADH + H+ (R12987, EC 1.17.1.4). Catalysed by xanthine dehydrogenase/oxidase: ry, 134828729, 134830217, 134837825.
- 8-Hydroxyadenine => 2,8-Dihydroxyadenine. 8-Hydroxyadenine + NAD+ + H2O <=> 2,8-Dihydroxyadenine + NADH + H+ (R12988, EC 1.17.1.4). Catalysed by xanthine dehydrogenase/oxidase: ry, 134828729, 134830217, 134837825.
- 8-Hydroxyadenine => 2,8-Dihydroxyadenine. 8-Hydroxyadenine + H2O + Oxygen <=> 2,8-Dihydroxyadenine + Hydrogen peroxide (R12990, EC 1.17.3.2). Catalysed by xanthine dehydrogenase/oxidase: ry, 134828729, 134830217, 134837825.
- Adenine => 8-Hydroxyadenine. Adenine + H2O + Oxygen <=> 8-Hydroxyadenine + Hydrogen peroxide (R12989, EC 1.17.3.2). Catalysed by xanthine dehydrogenase/oxidase: ry, 134828729, 134830217, 134837825.
- AMP <=> Adenine. AMP + Diphosphate <=> Adenine + 5-Phospho-alpha-D-ribose 1-diphosphate (R00190, EC 2.4.2.7). Catalysed by adenine phosphoribosyltransferase: Aprt.
- Adenosine <=> AMP. ATP + Adenosine <=> ADP + AMP (R00185, EC 2.7.1.20). Catalysed by adenosine kinase: Adk2 (134827840), Adk3 (134831804).
- Adenosine <=> Adenine. Adenosine + Orthophosphate <=> Adenine + alpha-D-Ribose 1-phosphate (R01561, EC 2.4.2.1). Catalysed by purine-nucleoside phosphorylase: 134834293.
- Xanthosine 5'-phosphate => Xanthosine. Xanthosine 5'-phosphate + H2O <=> Xanthosine + Orthophosphate (R02719, EC 3.1.3.5). Catalysed by 5'-nucleotidase: Nt5b; 5'-nucleotidase: 134835076.
- Xanthosine <=> Xanthine. Xanthosine + Orthophosphate <=> Xanthine + alpha-D-Ribose 1-phosphate (R02297, EC 2.4.2.1). Catalysed by purine-nucleoside phosphorylase: 134834293.
- P1,P4-Bis(5'-adenosyl)tetraphosphate => ATP. P1,P4-Bis(5'-adenosyl)tetraphosphate + H2O <=> ATP + AMP (R00184, EC 3.6.1.17). Catalysed by bis(5'-nucleosidyl)-tetraphosphatase: Apf (134830808).
- ATP => 3',5'-Cyclic AMP. ATP <=> 3',5'-Cyclic AMP + Diphosphate (R00089, EC 4.6.1.1). Catalysed by adenylate cyclase: ACXD (134831219); adenylate cyclase 1: rut (134833526); adenylate cyclase 2: Adcy2 (134827754); adenylate cyclase 3: Ac3 (134828718); adenylate cyclase 8: Adcy8 (134836737); adenylate cyclase 9: Ac13E (134833292); adenylate cyclase 10: 134835200.
- 3',5'-Cyclic AMP => AMP. 3',5'-Cyclic AMP + H2O <=> AMP (R00191, EC 3.1.4.17, 3.1.4.53). Catalysed by cAMP-specific phosphodiesterase 4: 134831830, dnc (134833226); dual 3',5'-cyclic-AMP and -GMP phosphodiesterase 11: Pde11 (134832859); calcium/calmodulin-dependent 3',5'-cyclic nucleotide phosphodiesterase: 134828487; cGMP-dependent 3',5'-cyclic phosphodiesterase: 134832248; high affinity cAMP-specific and IBMX-insensitive 3',5'-cyclic phosphodiesterase 8: Pde8 (134828377); cAMP and cAMP-inhibited cGMP 3',5'-cyclic phosphodiesterase 10: 134830547.
- GDP => GMP. GDP + H2O <=> GMP + Orthophosphate (R00328, EC 3.6.1.6). Catalysed by ectonucleoside triphosphate diphosphohydrolase 5/6: NTPase (134831456); soluble calcium-activated nucleotidase 1: 134827067.
- dGTP => dGMP. dGTP + H2O <=> dGMP + Diphosphate (R01855, EC 3.6.1.-). Catalysed by XTP/dITP diphosphohydrolase: 134829532.
- dGMP <=> Deoxyguanosine. dGMP + H2O <=> Deoxyguanosine + Orthophosphate (R01968, EC 3.1.3.5, 3.1.3.89). Catalysed by 5'-nucleotidase: Nt5b; 5'-deoxynucleotidase: 134830689; 5'-nucleotidase: 134835076.
- Deoxyguanosine <=> dGMP. ATP + Deoxyguanosine <=> ADP + dGMP (R01967, EC 2.7.1.145). Catalysed by deoxynucleoside kinase: 134834111.
- dGMP <=> dGDP. ATP + dGMP <=> ADP + dGDP (R02090, EC 2.7.4.8). Catalysed by guanylate kinase: 134838418.
- N6-Succino-2-amino-2'-deoxyadenylate => dZMP. N6-Succino-2-amino-2'-deoxyadenylate <=> dZMP + Fumarate (R12851, EC 4.3.2.2). Catalysed by adenylosuccinate lyase: Adsl.
- dZMP => dZDP. dZMP + ATP <=> dZDP + ADP (R12852, EC 2.7.4.8). Catalysed by guanylate kinase: 134838418.
- dZDP => dZTP. dZDP + ATP <=> dZTP + ADP (R12853, EC 2.7.4.6). Catalysed by nucleoside-diphosphate kinase: awd, nmdyn-D7, nmdyn-D6.
- Deoxyguanosine <=> Guanine. Deoxyguanosine + Orthophosphate <=> Guanine + 2-Deoxy-D-ribose 1-phosphate (R01969, EC 2.4.2.1). Catalysed by purine-nucleoside phosphorylase: 134834293.
- Guanosine 3'-diphosphate 5'-triphosphate <=> Guanosine 3',5'-bis(diphosphate). Guanosine 3'-diphosphate 5'-triphosphate + H2O <=> Guanosine 3',5'-bis(diphosphate) + Orthophosphate (R03409, EC 3.6.1.11). Catalysed by exopolyphosphatase: pn (134831156).
- Guanosine 3',5'-bis(diphosphate) <=> GDP. Guanosine 3',5'-bis(diphosphate) + H2O <=> GDP + Diphosphate (R00336, EC 3.1.7.2). Catalysed by guanosine-3',5'-bis(diphosphate) 3'-pyrophosphohydrolase: Mesh1 (134835584).
- GTP => 3',5'-Cyclic GMP. GTP <=> 3',5'-Cyclic GMP + Diphosphate (R00434, EC 4.6.1.1, 4.6.1.2). Catalysed by adenylate cyclase: ACXD; guanylate cyclase, other: 134828428, 134828963, 134829017, 134829090, 134836937, 134837755; adenylate cyclase 1: rut; adenylate cyclase 2: Adcy2; adenylate cyclase 3: Ac3; adenylate cyclase 8: Adcy8; adenylate cyclase 9: Ac13E; adenylate cyclase 10: 134835200; guanylate cyclase soluble subunit alpha: Gycalpha99B (134834139); guanylate cyclase soluble subunit beta: Gycbeta100B (134834057); guanylate cyclase 2F: 134837507; atrial natriuretic peptide receptor 1: 134828966, 134836900.
- 3',5'-Cyclic GMP => GMP. 3',5'-Cyclic GMP + H2O <=> GMP (R01234, EC 3.1.4.17, 3.1.4.35). Catalysed by dual 3',5'-cyclic-AMP and -GMP phosphodiesterase 11: Pde11; calcium/calmodulin-dependent 3',5'-cyclic nucleotide phosphodiesterase: 134828487; retinal rod rhodopsin-sensitive cGMP 3',5'-cyclic phosphodiesterase subunit delta: PrBP (134838105); cGMP-specific 3',5'-cyclic phosphodiesterase, invertebrate: 134835983; cGMP-dependent 3',5'-cyclic phosphodiesterase: 134832248; cAMP and cAMP-inhibited cGMP 3',5'-cyclic phosphodiesterase 10: 134830547.
- GTP => P1,P4-Bis(5'-guanosyl) tetraphosphate. P1,P4-Bis(5'-guanosyl) tetraphosphate + H2O <=> GTP + GMP (R01232, EC 3.6.1.17). Catalysed by bis(5'-nucleosidyl)-tetraphosphatase: Apf.
- IDP <=> ITP. ATP + IDP <=> ADP + ITP (R00722, EC 2.7.4.6). Catalysed by nucleoside-diphosphate kinase: awd, nmdyn-D7, nmdyn-D6.
- ITP => IMP. ITP + H2O <=> IMP + Diphosphate (R00720, EC 3.6.1.66). Catalysed by XTP/dITP diphosphohydrolase: 134829532.
- IDP => IMP. IDP + H2O <=> IMP + Orthophosphate (R00961, EC 3.6.1.6). Catalysed by ectonucleoside triphosphate diphosphohydrolase 5/6: NTPase; soluble calcium-activated nucleotidase 1: 134827067.
- ADP-ribose => D-Ribose 5-phosphate. ADP-ribose + H2O <=> AMP + D-Ribose 5-phosphate (R01054, EC 3.6.1.13). Catalysed by ADP-ribose diphosphatase: 134834155.
- alpha-D-Ribose 1-phosphate <=> D-Ribose 5-phosphate (R01057, EC 5.4.2.2). Catalysed by phosphoglucomutase: Pgm1 (134829738).
- P1,P4-Bis(5'-xanthosyl) tetraphosphate => XTP. P1,P4-Bis(5'-xanthosyl) tetraphosphate + H2O <=> XTP + Xanthosine 5'-phosphate (R02805, EC 3.6.1.17). Catalysed by bis(5'-nucleosidyl)-tetraphosphatase: Apf.
- XTP => Xanthosine 5'-phosphate. XTP + H2O <=> Xanthosine 5'-phosphate + Diphosphate (R02720, EC 3.6.1.66). Catalysed by XTP/dITP diphosphohydrolase: 134829532.
- dIDP <=> dITP. ATP + dIDP <=> ADP + dITP (R03530, EC 2.7.4.6). Catalysed by nucleoside-diphosphate kinase: awd, nmdyn-D7, nmdyn-D6.
- dITP => 2'-Deoxyinosine 5'-phosphate. dITP + H2O <=> 2'-Deoxyinosine 5'-phosphate + Diphosphate (R03531, EC 3.6.1.66). Catalysed by XTP/dITP diphosphohydrolase: 134829532.
- Sulfate => Adenylyl sulfate. ATP + Sulfate <=> Diphosphate + Adenylyl sulfate (R00529, EC 2.7.7.4). Catalysed by 3'-phosphoadenosine 5'-phosphosulfate synthase: Papss (134838183).
- Adenylyl sulfate => 3'-Phosphoadenylyl sulfate. ATP + Adenylyl sulfate <=> ADP + 3'-Phosphoadenylyl sulfate (R00509, EC 2.7.1.25). Catalysed by 3'-phosphoadenosine 5'-phosphosulfate synthase: Papss.

[Other genes on the map]
- 134827741

[Modules complete in this genome]
- De novo purine biosynthesis, PRPP + glutamine => IMP (M00048)
- Adenine ribonucleotide biosynthesis, IMP => ADP,ATP (M00049)
- Guanine ribonucleotide biosynthesis, IMP => GDP,GTP (M00050)
- Deoxyribonucleotide biosynthesis, ADP/GDP/CDP/UDP => dATP/dGTP/dCTP/dUTP (M00053)
- PRPP biosynthesis, ribose-5P => PRPP (M00005)
- Guanine ribonucleotide degradation, GMP => Urate (M00959)
- Adenine ribonucleotide degradation, AMP => Urate (M00958)
